Exchange and demand reactions in Sphingobacterium mizutaii DSM 11724
Subsystem of EMBL GEMs Sphingobacterium mizutaii DSM 11724, a genome-scale metabolic model of Sphingobacterium mizutaii DSM 11724. It holds 169 reactions.

Boundary reactions, extracellular space, both ways: D-Glucose; H2O; H+; 2-Phosphoglycolate; 3,4-Dihydroxybenzoate; L-Leucine; 3 Hydroxyphenylacetic acid; 4-Hydroxybenzaldehyde; 4-Hydroxy-benzyl alcohol; L-Alanine; Chloride; 5-Dehydro-D-gluconate; 6-Phospho-D-gluconate; L-Arabinose; Acetaldehyde; Acetate; Choline; N-Acetylneuraminate; Phosphate; Adenosine; Inosine; Ammonium; 2-Oxoglutarate; L-Malate; L-Asparagine; D-Alanine; L-Glutamine; L-Arginine; Allantoin; Cys-Gly; Maltose; Amylose (n=300 repeat units, alpha-1,4-glc); D Arabinose; Fe3+; L-Lysine; Ornithine; L-Aspartate; L-Phenylalanine; Arsenite; Arsenate; Potassium; L-Proline; Cellobiose; Methanol; Butyrate (n-C4:0); Benzoate; Calcium; Choline sulfate; Citrate; Magnesium; Mn2+; Co2+; Zinc; Succinate; Formate; Oxalate; CO2; Cu2+; Cu+; O2; L-Glutamate; Cytidine; Deoxyadenosine; Deoxyinosine; DAMP; DCMP; Deoxycytidine; DGMP; Deoxyguanosine; Dihydroxyacetone; DIMP; DUMP; Deoxyuridine; D-Galacturonate; Ethanolamine; Ethanol; H2; Fe2+; Enterochelin; Fe-enterobactin; D-Fructose; L-Fucose; Fumarate; D-Galactose; Beta D-Galactose; L-Galactonate; Galactitol; Reduced glutathione; D-Gluconate; D-Glucarate; D-Glucuronate; Beta-1,3/1,4-glucan (Barley, n=6, Glc beta1->3,4 Glc); Beta-1,3/1,4-glucan (Barley, n=4, Glc beta1->3,4 Glc); D-Glyceraldehyde; Glycine betaine; Glycogen (n=1500 repeat units) (glc alpha 1,4/6 glc); Glycerol; GMP; Guanosine; Oxidized glutathione; Hydrogen peroxide; Guanine; Hydrogen sulfide; Protoheme; L-Histidine; 4-Hydroxyphenylacetate; Hypoxanthine; Taurine; Isobutyrate; L-Idonate; L-Isoleucine; Indole; Myo-Inositol; KDO(2)-lipid IV(A); Lactose; KDO(2)-lipid (A); Laminaribiose; Laminarin (n=30 repeat units, beta -1,3 glc); L-Lyxose; D-Malate; Melibiose; Molybdate; Undecaprenyl diphosphate; Nitrous oxide; NMN; Nitrite; Nitrate; Nitric oxide; Uridine; Oxaloacetate; Undecaprenyl diphosphate galactose-rhamnose-mannose-abequose-acetyl; Orotate; Phenylacetic acid; Propionate (n-C3:0); O-Phospho-L-serine; Putrescine; Pyridoxine; Pyruvate; UDPglucose; Sulfate; L-Tryptophan; L-Tyrosine; L-Valine; Raffinose; Spermidine; UDPgalactose; Urea; L-Rhamnose; Shikimate; Sulfite.

Boundary reactions, extracellular space, both ways: Sulfur; Thiamin; Thymidine; Toluene; Trehalose; Thiosulfate; Undecaprenyl phosphate; Xanthosine; Xylan (12 backbone units, 3 glcur side chain); Xylan (4 backbone units, 1 glcur side chain); Xylan (8 backbone units, 2 glcur side chain); Xylotriose; D-Xylose; Xylobiose.

Boundary reactions, cytosol, leaves the system: P-Cresol; 5'-deoxyribose; Bis-molybdopterin guanine dinucleotide; Lipoate (protein bound); Siroheme.